Organism: Prunus persica

Inferred computationally, by protein orthology, from the curated rice pathway; names of forms and residue numbers follow that pathway's proteins.

Steps, following the curated links (steps without a link are placed after those that make their inputs):

Step 1. Conversion of arginine to ornithine
Equation: H2O + L-Arg => Urea + L-Orn
Takes place in: mitochondrial matrix
Catalysed by: LOC18787435, arginase activity (EC 3.5.3.1)
Where:
  L-Arg = L-argininium(1+)
  L-Orn = L-ornithinium(1+)
Followed by: step 2

Step 2. Conversion of ornithine to glutamate g-semialdehyde
Equation: L-Orn + 2OG => L-Glu5S + L-Glu
Takes place in: mitochondrial matrix
Catalysed by: LOC18778148, L-ornithine transaminase activity (EC 2.6.1.13)
Where:
  2OG = 2-oxoglutarate(2-)
  L-Glu5S = L-glutamic 5-semialdehyde zwitterion
  L-Glu = L-glutamate(1-)

Step 3. Conversion of P5C to L-Pro
Equation: 1PYR-5COOH + NAD(P)H + H+ => L-Pro + NAD(P)+
Takes place in: cytosol
Catalysed by: Homologues of P5C reductase, pyrroline-5-carboxylate reductase activity (EC 1.5.1.2)
Where:
  1PYR-5COOH = (S)-1-pyrroline-5-carboxylate
  L-Pro = L-proline zwitterion
  Homologues of P5C reductase = any of LOC18770525, LOC18769482

Step 4. Conversion of P5C to glutamate
Equation: 1PYR-5COOH + NAD+ => NADH + H+ + L-Glu
Takes place in: mitochondrial matrix
Catalysed by: LOC18776120, L-glutamate gamma-semialdehyde dehydrogenase (NAD+) activity (EC 1.2.1.88)

Members (5): LOC18769482, LOC18770525, LOC18776120, LOC18778148, LOC18787435

Name of the pathway: Arginine degradation
Plant Reactome R-PPE-1119289; GO: obsolete L-arginine catabolic process to proline via ornithine (GO:0010121)

Parent pathway: Amino acid biosynthesis